S-adenosyl-L-methionine biosynthesis in Mycolicibacterium vulneris

Class: Amino-acid biosynthesis. Proteins placed by automatic annotation (unreviewed entries).

Sub-pathway: S-adenosyl-L-methionine from L-methionine
Step 1 of 1: methionine adenosyltransferase (EC 2.5.1.6). Genes: metK (B8W69_08985, A0A1X2L6X4)
  L-methionine + ATP + H2O = S-adenosyl-L-methionine + phosphate + diphosphate [RHEA:21080]
